Responses to stimuli: biotic stimuli and stresses

Organism: Oryza minuta
Source: Plant Reactome R-OMI-9612650; GO: response to stimulus (GO:0050896)

Inferred computationally, by protein orthology, from the curated rice pathway; names of forms and residue numbers follow that pathway's proteins.

Sub-pathways:
- Recognition of fungal and bacterial pathogens and immunity response

Participating genes (sub-pathways included) (77): MiLcomp111841_c0_seq1, MiLcomp1136846_c0_seq1, MiLcomp114916_c0_seq1, MiLcomp121846_c0_seq1, MiLcomp121846_c0_seq2, MiLcomp125476_c0_seq1, MiLcomp126570_c0_seq1, MiLcomp133280_c0_seq1, MiLcomp133280_c0_seq10, MiLcomp133280_c0_seq11, MiLcomp133280_c0_seq3, MiLcomp133280_c0_seq4, MiLcomp133280_c0_seq5, MiLcomp133280_c0_seq7, MiLcomp133280_c0_seq8, MiLcomp133293_c0_seq1, MiLcomp133792_c0_seq1, MiLcomp133792_c0_seq2, MiLcomp136086_c0_seq1, MiLcomp136086_c0_seq2, MiLcomp137616_c0_seq1, MiLcomp138940_c1_seq1, MiLcomp138940_c1_seq10, MiLcomp138940_c1_seq11, MiLcomp138940_c1_seq12, MiLcomp138940_c1_seq13, MiLcomp138940_c1_seq14, MiLcomp138940_c1_seq15, MiLcomp138940_c1_seq16, MiLcomp138940_c1_seq17, MiLcomp138940_c1_seq18, MiLcomp138940_c1_seq19, MiLcomp138940_c1_seq2, MiLcomp138940_c1_seq20, MiLcomp138940_c1_seq21, MiLcomp138940_c1_seq22, MiLcomp138940_c1_seq23, MiLcomp138940_c1_seq24, MiLcomp138940_c1_seq25, MiLcomp138940_c1_seq3, MiLcomp138940_c1_seq4, MiLcomp138940_c1_seq5, MiLcomp138940_c1_seq6, MiLcomp138940_c1_seq7, MiLcomp138940_c1_seq8, MiLcomp138940_c1_seq9, MiLcomp139676_c0_seq1, MiLcomp140252_c0_seq1, MiLcomp140252_c0_seq10, MiLcomp140252_c0_seq11, MiLcomp140252_c0_seq12, MiLcomp140252_c0_seq13, MiLcomp140252_c0_seq14, MiLcomp140252_c0_seq15, MiLcomp140252_c0_seq16, MiLcomp140252_c0_seq2, MiLcomp140252_c0_seq3, MiLcomp140252_c0_seq4, MiLcomp140252_c0_seq5, MiLcomp140252_c0_seq6, MiLcomp140252_c0_seq7, MiLcomp140252_c0_seq8, MiLcomp140252_c0_seq9, MiLcomp140887_c0_seq1, MiLcomp141693_c0_seq4, MiLcomp141884_c0_seq1, MiLcomp141884_c0_seq2, MiLcomp142537_c4_seq5, MiLcomp142839_c0_seq1, MiLcomp142839_c0_seq2, MiLcomp142851_c1_seq12, MiLcomp142851_c1_seq14, MiLcomp142851_c1_seq21, MiLcomp142851_c1_seq22, MiLcomp142851_c1_seq23, MiLcomp142851_c1_seq25, MiLcomp563535_c0_seq1